Glutathione biosynthesis in Sulfitobacter guttiformis

Class: Sulfur metabolism. Proteins placed by automatic annotation (unreviewed entries).

Sub-pathway: glutathione from L-cysteine and L-glutamate
Step 2 of 2: glutathione synthase (EC 6.3.2.3). Genes: gshB (C8N30_2010, A0A420DSY5)
  gamma-L-glutamyl-L-cysteine + glycine + ATP = glutathione + ADP + phosphate + H(+) [RHEA:13557]
